Hepatitis C - Miniopterus natalensis (Natal long-fingered bat)
KEGG pathway mna05160
Organism: Miniopterus natalensis (Natal long-fingered bat) (Eukaryotes > Animals > Mammals > Chiroptera)
Projected from a reference pathway through KEGG orthologs, so not all of it need apply to this organism.
Class: Human Diseases > Infectious disease: viral

Interactions and regulation (reference wiring, genes placed by orthology):
Key: -> activation, -| inhibition, => induced expression, =| repressed expression, --- binding, -+- dissociation, ..> indirect effect, -/- lost interaction, ... state change.
2-5A -> OAS3/107529575 [OAS]/107545518 [OAS]; RNASEL
RIGI -> MAVS
MAVS -> CHUK/IKBKB/IKBKG (indirect effect)
MAVS --- TRAF3
TRAF3 -> the complex of TBK1 + IKBKE (indirect effect)
the complex of TBK1 + IKBKE -> IRF3/IRF7 (phosphorylation)
IRF3/IRF7 => IFNB1; IFNG; TNF; CXCL10
CHUK/IKBKB/IKBKG phosphorylates NFKBIA
NFKB1/RELA -+- NFKBIA
NFKB1/RELA => TNF; CXCL10
EIF2AK2 -> 107543361 [IFIT1]; EIF2S1
EIF2AK2 -> CHUK/IKBKB/IKBKG (phosphorylation)
107543361 [IFIT1] -| EIF3E
FAM149A -> TICAM1
TICAM1 -> TRAF3; the complex of TRAF6 + RIPK1
IFNB1 -> IFNAR1
IFNAR1 --- JAK1/TYK2
JAK1/TYK2 -> STAT1/STAT2 (phosphorylation)
STAT1/STAT2 --- IRF9
IRF9 => OAS3/107529575 [OAS]/107545518 [OAS]; EIF2AK2; 107543361 [IFIT1]; IRF7; MX1/MX2; RSAD2
SOCS3 -| STAT1/STAT2
EGF -> EGFR
EGFR --- GRB2
GRB2 --- SOS2/SOS1
SOS2/SOS1 -> HRAS/KRAS/NRAS
HRAS/KRAS/NRAS -> BRAF/RAF1/ARAF
BRAF/RAF1/ARAF -> MAP2K1/MAP2K2
MAP2K1/MAP2K2 -> MAPK1/MAPK3 (phosphorylation)
PIK3R3 group (PIK3R3, PIK3R1, PIK3R2, PIK3CB, PIK3CD, PIK3CA) -> Phosphatidylinositol-3,4,5-trisphosphate
Phosphatidylinositol-3,4,5-trisphosphate -> AKT3/AKT2/AKT1 (phosphorylation)
AKT3/AKT2/AKT1 -| GSK3B; BAD; CDKN1A (phosphorylation)
GSK3B -| CTNNB1
PPP2R1B group (PPP2R1B, PPP2R1A, PPP2R2C, PPP2R2B, PPP2R2A, PPP2R2D, PPP2CA, PPP2CB) -| STAT1/STAT2 (indirect effect)
PIAS1 -| STAT1/STAT2
YWHAZ group (YWHAZ, YWHAQ, YWHAB, YWHAE, YWHAH, YWHAG) -| BRAF/RAF1/ARAF
TNF -> TNFRSF1A
TNFRSF1A --- TRADD
TRADD -> TRAF2; FADD
TRAF2 -> CHUK/IKBKB/IKBKG (indirect effect)
CHUK/IKBKB/IKBKG -> NFKBIA
FADD -> CASP8
CASP8 -> BID; CASP3
BID -> BAX; BAK1
BAK1 -> CYCS/107533212 [CYC]/107536673 [CYC]
CYCS/107533212 [CYC]/107536673 [CYC] -> CASP9
CASP9 -> CASP3
BAX -> CYCS/107533212 [CYC]/107536673 [CYC]
TP53/107538830 [TP53] => CDKN1A
CDKN1A -| CDK2/CDK4/CDK6
CDK2/CDK4/CDK6 -> RB1
RB1 -+- E2F1/E2F2/E2F3
PSME3 -> the complex of RXRA + NR1H3
the complex of RXRA + NR1H3 => CCND1; CDK4; MYC
the complex of RXRA + PPARA => CCND1; CDK4; MYC
FASLG -> FAS
FAS -> FADD
CFLAR -| CASP8
APAF1 --- CASP9

Genes:
PIK3CB (107532628): phosphatidylinositol 4,5-bisphosphate 3-kinase catalytic subunit beta isoform isoform X1 [K00922; EC 2.7.1.153]
PIK3CD (107538463): phosphatidylinositol 4,5-bisphosphate 3-kinase catalytic subunit delta isoform [K00922; EC 2.7.1.153]
PIK3CA (107541106): phosphatidylinositol 4,5-bisphosphate 3-kinase catalytic subunit alpha isoform [K00922; EC 2.7.1.153]
RNASEL (107546295): 2-5A-dependent ribonuclease [K01165]
APAF1 (107545129): apoptotic protease-activating factor 1 isoform X1 [K02084]
CDK4 (107546223): cyclin-dependent kinase 4 [K02089; EC 2.7.11.22]
CDK6 (107541691): cyclin-dependent kinase 6 [K02091; EC 2.7.11.22]
CTNNB1 (107524266): catenin beta-1 [K02105]
BAD (107539805): bcl2-associated agonist of cell death [K02158]
BAX (107531901): apoptosis regulator BAX isoform X1 [K02159]
CASP3 (107535740): caspase-3 [K02187; EC 3.4.22.56]
CDK2 (107538223): cyclin-dependent kinase 2 isoform X1 [K02206; EC 2.7.11.22]
FADD (107542171): FAS-associated death domain protein [K02373]
NFKB1 (107545508): nuclear factor NF-kappa-B p105 subunit isoform X1 [K02580]
PIK3R3 (107526728): phosphatidylinositol 3-kinase regulatory subunit gamma [K02649]
PIK3R1 (107529317): phosphatidylinositol 3-kinase regulatory subunit alpha isoform X1 [K02649]
PIK3R2 (107535325): phosphatidylinositol 3-kinase regulatory subunit beta [K02649]
HRAS (107542351): GTPase HRas isoform X1 [K02833]
RIPK1 (107542939): receptor-interacting serine/threonine-protein kinase 1 [K02861; EC 2.7.11.1]
GSK3B (107527219): glycogen synthase kinase-3 beta isoform X1 [K03083; EC 2.7.11.26]
SOS2 (107525851): son of sevenless homolog 2 [K03099]
SOS1 (107541780): son of sevenless homolog 1 isoform X1 [K03099]
TNF (107538974): tumor necrosis factor [K03156]
TNFRSF1A (107544039): tumor necrosis factor receptor superfamily member 1A [K03158]
TRADD (107537536): tumor necrosis factor receptor type 1-associated DEATH domain protein [K03171]
TRAF2 (107536208): TNF receptor-associated factor 2 [K03173; EC 2.3.2.27]
TRAF3 (107538601): TNF receptor-associated factor 3 [K03174]
TRAF6 (107531990): TNF receptor-associated factor 6 [K03175; EC 2.3.2.27]
EIF2S1 (107545674): eukaryotic translation initiation factor 2 subunit 1 isoform X1 [K03237]
EIF3E (107546025): eukaryotic translation initiation factor 3 subunit E [K03250]
PPP2R1B (107531299): serine/threonine-protein phosphatase 2A 65 kDa regulatory subunit A beta isoform [K03456]
PPP2R1A (107540441): serine/threonine-protein phosphatase 2A 65 kDa regulatory subunit A alpha isoform [K03456]
PPP2R2C (107524098): protein phosphatase 2, regulatory subunit B, gamma [K04354]
PPP2R2B (107529477): serine/threonine-protein phosphatase 2A 55 kDa regulatory subunit B beta isoform isoform X1 [K04354]
PPP2R2A (107529884): serine/threonine-protein phosphatase 2A 55 kDa regulatory subunit B alpha isoform isoform X1 [K04354]
PPP2R2D (107530370): serine/threonine-protein phosphatase 2A 55 kDa regulatory subunit B delta isoform isoform X1 [K04354]
EGF (107534373): pro-epidermal growth factor [K04357]
EGFR (107525996): epidermal growth factor receptor isoform X1 [K04361; EC 2.7.10.1]
GRB2 (107536618): growth factor receptor-bound protein 2 isoform X1 [K04364]
BRAF (107531103): serine/threonine-protein kinase B-raf isoform X1 [K04365; EC 2.7.11.1]
RAF1 (107534729): RAF proto-oncogene serine/threonine-protein kinase [K04366; EC 2.7.11.1]
MAP2K1 (107533801): dual specificity mitogen-activated protein kinase kinase 1 [K04368; EC 2.7.12.2]
MAP2K2 (107525695): dual specificity mitogen-activated protein kinase kinase 2 [K04369; EC 2.7.12.2]
MAPK1 (107530451): mitogen-activated protein kinase 1 [K04371; EC 2.7.11.24]
MAPK3 (107541504): LOW QUALITY PROTEIN: mitogen-activated protein kinase 3 [K04371; EC 2.7.11.24]
MYC (107539494): myc proto-oncogene protein [K04377]
PPP2CA (107525394): serine/threonine-protein phosphatase 2A catalytic subunit alpha isoform [K04382; EC 3.1.3.16]
PPP2CB (107534103): serine/threonine-protein phosphatase 2A catalytic subunit beta isoform [K04382; EC 3.1.3.16]
FASLG (107543787): tumor necrosis factor ligand superfamily member 6 [K04389]
FAS (107543257): tumor necrosis factor receptor superfamily member 6 [K04390]
CASP8 (107533931): caspase-8 [K04398; EC 3.4.22.61]
CASP9 (107531542): caspase-9 [K04399; EC 3.4.22.62]
107538830: LOW QUALITY PROTEIN: cellular tumor antigen p53-like [K04451]
TP53 (107544572): cellular tumor antigen p53 [K04451]
AKT3 (107528331): RAC-gamma serine/threonine-protein kinase isoform X1 [K04456; EC 2.7.11.1]
AKT2 (107534199): RAC-beta serine/threonine-protein kinase isoform X1 [K04456; EC 2.7.11.1]
AKT1 (107542383): RAC-alpha serine/threonine-protein kinase [K04456; EC 2.7.11.1]
CHUK (107542599): inhibitor of nuclear factor kappa-B kinase subunit alpha isoform X1 [K04467; EC 2.7.11.10]
CCND1 (107537434): G1/S-specific cyclin-D1 [K04503]
IFNG (107527227): interferon gamma [K04687]
STAT3 (107528938): signal transducer and activator of transcription 3 isoform X1 [K04692]
IRF9 (107531724): interferon regulatory factor 9 isoform X1 [K04693]
SOCS3 (107532035): suppressor of cytokine signaling 3 [K04696]
PIAS1 (107525838): E3 SUMO-protein ligase PIAS1 [K04706; EC 2.3.2.-]
CFLAR (107533941): CASP8 and FADD-like apoptosis regulator [K04724]
BID (107537702): LOW QUALITY PROTEIN: BH3-interacting domain death agonist [K04726]
NFKBIA (107526117): NF-kappa-B inhibitor alpha [K04734]
RELA (107533544): transcription factor p65 [K04735]
IFNAR1 (107537477): interferon alpha/beta receptor 1 [K05130]
FAM149A (107535753): toll-like receptor 3 isoform X1 [K05401]
TBK1 (107527094): serine/threonine-protein kinase TBK1 isoform X1 [K05410; EC 2.7.11.10]
IRF3 (107531880): interferon regulatory factor 3 [K05411]
IFNB1 (107531433): interferon beta [K05415]
TICAM1 (107525658): TIR domain-containing adapter molecule 1 [K05842]
CLDN15 (107526510): claudin-15 [K06087]
CLDN3 (107526582): claudin-3 [K06087]
CLDN4 (107526583): claudin-4 isoform X1 [K06087]
CLDN1 (107527299): claudin-1 [K06087]
CLDN16 (107527366): claudin-16 [K06087]
CLDN20 (107527824): claudin-20 [K06087]
CLDN11 (107529521): claudin-11 [K06087]
CLDN5 (107530497): claudin-5 [K06087]
CLDN19 (107531162): claudin-19 [K06087]
CLDN25 (107531292): LOW QUALITY PROTEIN: putative claudin-25 [K06087]
CLDN2 (107532131): claudin-2 [K06087]
CLDN34 (107533012): claudin-34 [K06087]
CLDN6 (107535846): claudin-6 [K06087]
CLDN9 (107535847): claudin-9 [K06087]
CLDN17 (107539888): claudin-17 [K06087]
CLDN22 (107541283): claudin-22-like [K06087]
107541286: putative claudin-24 [K06087]
107541287: claudin-22-like [K06087]
CLDN12 (107541738): claudin-12 [K06087]
CLDN14 (107543691): claudin-14 [K06087]
CLDN7 (107544613): claudin-7 [K06087]
CLDN10 (107545903): claudin-10 isoform X1 [K06087]
CLDN18 (107546080): claudin-18 isoform X1 [K06087]
OCLN (107537805): occludin [K06088]
CD81 (107539906): CD81 antigen [K06508]
RB1 (107531399): retinoblastoma-associated protein isoform X1 [K06618]
E2F3 (107539632): transcription factor E2F3 isoform X1 [K06620]
CDKN1A (107545578): cyclin-dependent kinase inhibitor 1 [K06625]
YWHAE (107535607): 14-3-3 protein epsilon [K06630]
PSME3 (107528922): proteasome activator complex subunit 3 isoform X1 [K06698]
IKBKB (107523913): inhibitor of nuclear factor kappa-B kinase subunit beta isoform X1 [K07209; EC 2.7.11.10]
IKBKG (107544156): NF-kappa-B essential modulator [K07210]
IKBKE (107538891): inhibitor of nuclear factor kappa-B kinase subunit epsilon [K07211; EC 2.7.11.10]
PPARA (107544345): peroxisome proliferator-activated receptor alpha isoform X1 [K07294]
KRAS (107525258): GTPase KRas [K07827]
NRAS (107545303): GTPase NRas [K07828]
RXRA (107524613): retinoic acid receptor RXR-alpha [K08524]
NR1H3 (107530308): oxysterols receptor LXR-alpha isoform X1 [K08536]
107533212: cytochrome c [K08738]
107536673: cytochrome c [K08738]
CYCS (107540285): cytochrome c [K08738]
ARAF (107541381): serine/threonine-protein kinase A-Raf [K08845; EC 2.7.11.1]
E2F2 (107538329): transcription factor E2F2 [K09389]
IRF7 (107542325): interferon regulatory factor 7 [K09447]
JAK1 (107533604): tyrosine-protein kinase JAK1 [K11217; EC 2.7.10.2]
TYK2 (107533300): non-receptor tyrosine-protein kinase TYK2 [K11219; EC 2.7.10.2]
STAT1 (107540521): signal transducer and activator of transcription 1-alpha/beta isoform X1 [K11220]
STAT2 (107546189): signal transducer and activator of transcription 2 [K11221]
LDLR (107533280): low-density lipoprotein receptor isoform X1 [K12473]
RIGI (107544982): probable ATP-dependent RNA helicase DDX58 [K12646; EC 5.6.2.6]
MAVS (107536394): mitochondrial antiviral-signaling protein [K12648]
CXCL10 (107532975): C-X-C motif chemokine 10 [K12671]
SCARB1 (107529684): scavenger receptor class B member 1 [K13885]
BAK1 (107541604): bcl-2 homologous antagonist/killer [K14021]
107529575: 2'-5'-oligoadenylate synthase 1-like [K14216; EC 2.7.7.84]
OAS3 (107529617): 2'-5'-oligoadenylate synthase 3-like [K14216; EC 2.7.7.84]
107545518: 2'-5'-oligoadenylate synthase 1-like [K14216; EC 2.7.7.84]
107543361: interferon-induced protein with tetratricopeptide repeats 1 [K14217]
MX1 (107543411): interferon-induced GTP-binding protein Mx1 [K14754]
MX2 (107543726): interferon-induced GTP-binding protein Mx2 [K14754]
RSAD2 (107526676): radical S-adenosyl methionine domain-containing protein 2 [K15045]
EIF2AK2 (107541819): interferon-induced, double-stranded RNA-activated protein kinase isoform X1 [K16195; EC 2.7.11.1]
YWHAZ (107526139): 14-3-3 protein zeta/delta [K16197]
YWHAQ (107526642): 14-3-3 protein theta [K16197]
YWHAB (107530918): 14-3-3 protein beta/alpha [K16197]
YWHAH (107526222): 14-3-3 protein eta [K16198]
YWHAG (107526525): 14-3-3 protein gamma [K16198]
E2F1 (107527747): transcription factor E2F1 [K17454]
